Phospholipid biosynthesis in Candidatus Riesia pediculicola USDA

Genome GCF_000093065.1 (Gammaproteobacteria); 6 of 8 orthologous groups present.

- PlsB, Glycerol-3-phosphate O-acyltransferase (COG2937; EC 2.3.1.15): RIEPE_RS02245 (WP_196769128.1, 814 aa)
  sn-glycerol 3-phosphate + an acyl-CoA = a 1-acyl-sn-glycero-3-phosphate + CoA
- PlsC, 1-acyl-sn-glycerol-3-phosphate acyltransferase (COG0204; EC 2.3.1.51): RIEPE_RS01610 (WP_225995197.1, 218 aa)
  a 1-acyl-sn-glycero-3-phosphate + an acyl-CoA = a 1,2-diacyl-sn-glycero-3-phosphate + CoA
- Cls, Phosphatidylserine/phosphatidylglycerophosphate/cardiolipin synthase (COG1502; EC 2.7.8.8): RIEPE_RS01250 (WP_080611709.1, 377 aa), RIEPE_RS01720 (WP_041855181.1, 452 aa)
  a CDP-1,2-diacyl-sn-glycerol + L-serine = a 1,2-diacyl-sn-glycero-3-phospho-L-serine + CMP + H(+)
- Psd, Phosphatidylserine decarboxylase (COG0688; EC 4.1.1.65): RIEPE_RS01055 (WP_196769132.1, 251 aa)
  a 1,2-diacyl-sn-glycero-3-phospho-L-serine + H(+) = a 1,2-diacyl-sn-glycero-3-phosphoethanolamine + CO2
- PgsA, Phosphatidylglycerophosphate synthase (COG0558; EC 2.7.8.5): RIEPE_RS02260 (WP_013087626.1, 179 aa)
  a CDP-1,2-diacyl-sn-glycerol + sn-glycerol 3-phosphate = a 1,2-diacyl-sn-glycero-3-phospho-(1'-sn-glycero-3'-phosphate) + CMP + H(+)
- PgpA, Phosphatidylglycerophosphatase A (COG1267; EC 3.1.3.27): RIEPE_RS00740 (WP_013087878.1, 138 aa)
  a 1,2-diacyl-sn-glycero-3-phospho-(1'-sn-glycero-3'-phosphate) + H2O = a 1,2-diacyl-sn-glycero-3-phospho-(1'-sn-glycerol) + phosphate
Not found in this genome: CdsA (COG0575), PgpB (COG0671)
